Glycine, serine and threonine metabolism in Micromonospora inositola DSM 43819
Subsystem of EMBL GEMs Micromonospora inositola DSM 43819, a genome-scale metabolic model of Micromonospora inositola DSM 43819. It holds 3 reactions and 3 genes.
The model file names no subsystems; reactions are grouped by the subsystem or pathway that their identifiers have in BiGG, VMH, KEGG or MetaCyc, so a group may be only a fragment of its pathway.

reaction | equation | compartment | EC | gene rule | PMID
BETALDHx: Betaine-aldehyde dehydrogenase | Betaine aldehyde + H2O + NAD+ -> Glycine betaine + 2 H+ + NADH | cytosol | 1.2.1.8 | WP_089015141.1 | -
GCCa: Glycine-cleavage complex | Glycine + H+ + Lipoylprotein -> CO2 + S Aminomethyldihydrolipoylprotein | cytosol | 1.4.4.2 | WP_089014398.1 | -
SER_AL: SER AL | L-Serine -> H+ + Pyruvate + Ammonia | cytosol | 4.3.1.19 | WP_089011684.1 | -